# Fatty acid biosynthesis - Janthinobacterium svalbardensis
KEGG pathway jsv00061
Organism: Janthinobacterium svalbardensis (Prokaryotes > Bacteria > Betaproteobacteria > Janthinobacterium)
The steps and any description are KEGG's general ones. This genome's genes are matched to them by orthology.
Class: Metabolism > Lipid metabolism

[Fatty acid biosynthesis, elongation (module M00083, complete in this genome)]
Step 1: Acetyl-[acyl-carrier protein] + Malonyl-[acyl-carrier protein] => Acetoacetyl-[acp]. Acetyl-[acyl-carrier protein] + Malonyl-[acyl-carrier protein] <=> Acetoacetyl-[acp] + CO2 + Acyl-carrier protein (R04355, EC 2.3.1.179). Catalysed by 3-oxoacyl-[acyl-carrier-protein] synthase II: fabF (CNX70_20100).
Step 2: Acetoacetyl-[acp] <=> (3R)-3-Hydroxybutanoyl-[acyl-carrier protein]. (3R)-3-Hydroxybutanoyl-[acyl-carrier protein] + NADP+ <=> Acetoacetyl-[acp] + NADPH + H+ (R04533, EC 1.1.1.100). Catalysed by 3-oxoacyl-[acyl-carrier protein] reductase: CNX70_17090, fabG (CNX70_20110).
Step 3: (3R)-3-Hydroxybutanoyl-[acyl-carrier protein] <=> But-2-enoyl-[acyl-carrier protein]. (3R)-3-Hydroxybutanoyl-[acyl-carrier protein] <=> But-2-enoyl-[acyl-carrier protein] + H2O (R04428, EC 4.2.1.59). Catalysed by 3-hydroxyacyl-[acyl-carrier-protein] dehydratase: fabZ (CNX70_13600).
Step 4: But-2-enoyl-[acyl-carrier protein] <=> Butyryl-[acp]. Butyryl-[acp] + NAD+ <=> But-2-enoyl-[acyl-carrier protein] + NADH + H+ (R04429, EC 1.3.1.9). Catalysed by enoyl-[acyl-carrier protein] reductase I: CNX70_20190, CNX70_25810. Alternatively: Butyryl-[acp] + NADP+ <=> But-2-enoyl-[acyl-carrier protein] + NADPH + H+ (R04430, EC 1.3.1.10). Catalysed by enoyl-[acyl-carrier protein] reductase I: CNX70_20190, CNX70_25810.
Step 5: Butyryl-[acp] + Malonyl-[acyl-carrier protein] => 3-Oxohexanoyl-[acp]. Butyryl-[acp] + Malonyl-[acyl-carrier protein] <=> 3-Oxohexanoyl-[acp] + CO2 + Acyl-carrier protein (R04952, EC 2.3.1.179). Catalysed by 3-oxoacyl-[acyl-carrier-protein] synthase II: fabF.
Step 6: 3-Oxohexanoyl-[acp] <=> (3R)-3-Hydroxyhexanoyl-[acyl-carrier protein]. (3R)-3-Hydroxyhexanoyl-[acyl-carrier protein] + NADP+ <=> 3-Oxohexanoyl-[acp] + NADPH + H+ (R04953, EC 1.1.1.100). Catalysed by 3-oxoacyl-[acyl-carrier protein] reductase: CNX70_17090, fabG.
Step 7: (3R)-3-Hydroxyhexanoyl-[acyl-carrier protein] <=> trans-Hex-2-enoyl-[acp]. (3R)-3-Hydroxyhexanoyl-[acyl-carrier protein] <=> trans-Hex-2-enoyl-[acp] + H2O (R04954, EC 4.2.1.59). Catalysed by 3-hydroxyacyl-[acyl-carrier-protein] dehydratase: fabZ.
Step 8: trans-Hex-2-enoyl-[acp] <=> Hexanoyl-[acp]. Hexanoyl-[acp] + NAD+ <=> trans-Hex-2-enoyl-[acp] + NADH + H+ (R04955, EC 1.3.1.9). Catalysed by enoyl-[acyl-carrier protein] reductase I: CNX70_20190, CNX70_25810. Alternatively: Hexanoyl-[acp] + NADP+ <=> trans-Hex-2-enoyl-[acp] + NADPH + H+ (R04956, EC 1.3.1.10). Catalysed by enoyl-[acyl-carrier protein] reductase I: CNX70_20190, CNX70_25810.
Step 9: Hexanoyl-[acp] + Malonyl-[acyl-carrier protein] => 3-Oxooctanoyl-[acp]. Hexanoyl-[acp] + Malonyl-[acyl-carrier protein] <=> 3-Oxooctanoyl-[acp] + CO2 + Acyl-carrier protein (R04957, EC 2.3.1.179). Catalysed by 3-oxoacyl-[acyl-carrier-protein] synthase II: fabF.
Step 10: 3-Oxooctanoyl-[acp] <=> (3R)-3-Hydroxyoctanoyl-[acyl-carrier protein]. (3R)-3-Hydroxyoctanoyl-[acyl-carrier protein] + NADP+ <=> 3-Oxooctanoyl-[acp] + NADPH + H+ (R04536, EC 1.1.1.100). Catalysed by 3-oxoacyl-[acyl-carrier protein] reductase: CNX70_17090, fabG.
Step 11: (3R)-3-Hydroxyoctanoyl-[acyl-carrier protein] <=> trans-Oct-2-enoyl-[acp]. (3R)-3-Hydroxyoctanoyl-[acyl-carrier protein] <=> trans-Oct-2-enoyl-[acp] + H2O (R04537, EC 4.2.1.59). Catalysed by 3-hydroxyacyl-[acyl-carrier-protein] dehydratase: fabZ.
Step 12: trans-Oct-2-enoyl-[acp] <=> Octanoyl-[acp]. Octanoyl-[acp] + NAD+ <=> trans-Oct-2-enoyl-[acp] + NADH + H+ (R04958, EC 1.3.1.9). Catalysed by enoyl-[acyl-carrier protein] reductase I: CNX70_20190, CNX70_25810. Alternatively: Octanoyl-[acp] + NADP+ <=> trans-Oct-2-enoyl-[acp] + NADPH + H+ (R04959, EC 1.3.1.10). Catalysed by enoyl-[acyl-carrier protein] reductase I: CNX70_20190, CNX70_25810.
Step 13: Octanoyl-[acp] + Malonyl-[acyl-carrier protein] => 3-Oxodecanoyl-[acp]. Octanoyl-[acp] + Malonyl-[acyl-carrier protein] <=> 3-Oxodecanoyl-[acp] + CO2 + Acyl-carrier protein (R04960, EC 2.3.1.179). Catalysed by 3-oxoacyl-[acyl-carrier-protein] synthase II: fabF.
Step 14: 3-Oxodecanoyl-[acp] <=> (3R)-3-Hydroxydecanoyl-[acyl-carrier protein]. (3R)-3-Hydroxydecanoyl-[acyl-carrier protein] + NADP+ <=> 3-Oxodecanoyl-[acp] + NADPH (R04534, EC 1.1.1.100). Catalysed by 3-oxoacyl-[acyl-carrier protein] reductase: CNX70_17090, fabG.
Step 15: (3R)-3-Hydroxydecanoyl-[acyl-carrier protein] <=> trans-Dec-2-enoyl-[acp]. (3R)-3-Hydroxydecanoyl-[acyl-carrier protein] <=> trans-Dec-2-enoyl-[acp] + H2O (R04535, EC 4.2.1.59). Catalysed by 3-hydroxyacyl-[acyl-carrier-protein] dehydratase: fabZ.
Step 16: trans-Dec-2-enoyl-[acp] <=> Decanoyl-[acp]. Decanoyl-[acp] + NAD+ <=> trans-Dec-2-enoyl-[acp] + NADH + H+ (R04961, EC 1.3.1.9). Catalysed by enoyl-[acyl-carrier protein] reductase I: CNX70_20190, CNX70_25810. Alternatively: Decanoyl-[acp] + NADP+ <=> trans-Dec-2-enoyl-[acp] + NADPH + H+ (R04962, EC 1.3.1.10). Catalysed by enoyl-[acyl-carrier protein] reductase I: CNX70_20190, CNX70_25810.
Step 17: Decanoyl-[acp] + Malonyl-[acyl-carrier protein] => 3-Oxododecanoyl-[acp]. Decanoyl-[acp] + Malonyl-[acyl-carrier protein] <=> 3-Oxododecanoyl-[acp] + CO2 + Acyl-carrier protein (R04963, EC 2.3.1.179). Catalysed by 3-oxoacyl-[acyl-carrier-protein] synthase II: fabF.
Step 18: 3-Oxododecanoyl-[acp] <=> (3R)-3-Hydroxydodecanoyl-[acyl-carrier protein]. (3R)-3-Hydroxydodecanoyl-[acyl-carrier protein] + NADP+ <=> 3-Oxododecanoyl-[acp] + NADPH + H+ (R04964, EC 1.1.1.100). Catalysed by 3-oxoacyl-[acyl-carrier protein] reductase: CNX70_17090, fabG.
Step 19: (3R)-3-Hydroxydodecanoyl-[acyl-carrier protein] <=> trans-Dodec-2-enoyl-[acp]. (3R)-3-Hydroxydodecanoyl-[acyl-carrier protein] <=> trans-Dodec-2-enoyl-[acp] + H2O (R04965, EC 4.2.1.59). Catalysed by 3-hydroxyacyl-[acyl-carrier-protein] dehydratase: fabZ.
Step 20: trans-Dodec-2-enoyl-[acp] <=> Dodecanoyl-[acyl-carrier protein]. Dodecanoyl-[acyl-carrier protein] + NAD+ <=> trans-Dodec-2-enoyl-[acp] + NADH + H+ (R04724, EC 1.3.1.9). Catalysed by enoyl-[acyl-carrier protein] reductase I: CNX70_20190, CNX70_25810. Alternatively: Dodecanoyl-[acyl-carrier protein] + NADP+ <=> trans-Dodec-2-enoyl-[acp] + NADPH + H+ (R04725, EC 1.3.1.10). Catalysed by enoyl-[acyl-carrier protein] reductase I: CNX70_20190, CNX70_25810.
Step 21: Dodecanoyl-[acyl-carrier protein] + Malonyl-[acyl-carrier protein] => 3-Oxotetradecanoyl-[acp]. Dodecanoyl-[acyl-carrier protein] + Malonyl-[acyl-carrier protein] <=> 3-Oxotetradecanoyl-[acp] + CO2 + Acyl-carrier protein (R04726, EC 2.3.1.179). Catalysed by 3-oxoacyl-[acyl-carrier-protein] synthase II: fabF.
Step 22: 3-Oxotetradecanoyl-[acp] <=> (3R)-3-Hydroxytetradecanoyl-[acyl-carrier protein]. (3R)-3-Hydroxytetradecanoyl-[acyl-carrier protein] + NADP+ <=> 3-Oxotetradecanoyl-[acp] + NADPH + H+ (R04566, EC 1.1.1.100). Catalysed by 3-oxoacyl-[acyl-carrier protein] reductase: CNX70_17090, fabG.
Step 23: (3R)-3-Hydroxytetradecanoyl-[acyl-carrier protein] <=> trans-Tetradec-2-enoyl-[acp]. (3R)-3-Hydroxytetradecanoyl-[acyl-carrier protein] <=> trans-Tetradec-2-enoyl-[acp] + H2O (R04568, EC 4.2.1.59). Catalysed by 3-hydroxyacyl-[acyl-carrier-protein] dehydratase: fabZ.
Step 24: trans-Tetradec-2-enoyl-[acp] <=> Tetradecanoyl-[acp]. Tetradecanoyl-[acp] + NAD+ <=> trans-Tetradec-2-enoyl-[acp] + NADH + H+ (R04966, EC 1.3.1.9). Catalysed by enoyl-[acyl-carrier protein] reductase I: CNX70_20190, CNX70_25810. Alternatively: Tetradecanoyl-[acp] + NADP+ <=> trans-Tetradec-2-enoyl-[acp] + NADPH + H+ (R04967, EC 1.3.1.10). Catalysed by enoyl-[acyl-carrier protein] reductase I: CNX70_20190, CNX70_25810.
Step 25: Tetradecanoyl-[acp] + Malonyl-[acyl-carrier protein] => 3-Oxohexadecanoyl-[acp]. Tetradecanoyl-[acp] + Malonyl-[acyl-carrier protein] <=> 3-Oxohexadecanoyl-[acp] + CO2 + Acyl-carrier protein (R04968, EC 2.3.1.179). Catalysed by 3-oxoacyl-[acyl-carrier-protein] synthase II: fabF.
Step 26: 3-Oxohexadecanoyl-[acp] <=> (3R)-3-Hydroxypalmitoyl-[acyl-carrier protein]. (3R)-3-Hydroxypalmitoyl-[acyl-carrier protein] + NADP+ <=> 3-Oxohexadecanoyl-[acp] + NADPH + H+ (R04543, EC 1.1.1.100). Catalysed by 3-oxoacyl-[acyl-carrier protein] reductase: CNX70_17090, fabG.
Step 27: (3R)-3-Hydroxypalmitoyl-[acyl-carrier protein] <=> trans-Hexadec-2-enoyl-[acp]. (3R)-3-Hydroxypalmitoyl-[acyl-carrier protein] <=> trans-Hexadec-2-enoyl-[acp] + H2O (R04544, EC 4.2.1.59). Catalysed by 3-hydroxyacyl-[acyl-carrier-protein] dehydratase: fabZ.
Step 28: trans-Hexadec-2-enoyl-[acp] <=> Hexadecanoyl-[acp]. Hexadecanoyl-[acp] + NAD+ <=> trans-Hexadec-2-enoyl-[acp] + NADH + H+ (R04969, EC 1.3.1.9). Catalysed by enoyl-[acyl-carrier protein] reductase I: CNX70_20190, CNX70_25810. Alternatively: Hexadecanoyl-[acp] + NADP+ <=> trans-Hexadec-2-enoyl-[acp] + NADPH + H+ (R04970, EC 1.3.1.10). Catalysed by enoyl-[acyl-carrier protein] reductase I: CNX70_20190, CNX70_25810.

[Fatty acid biosynthesis, initiation (module M00082, complete in this genome)]
Step 1: Acetyl-CoA <=> Malonyl-CoA. ATP + Acetyl-CoA + HCO3- <=> ADP + Orthophosphate + Malonyl-CoA (R00742, EC 6.4.1.2). Catalysed by acetyl-CoA carboxylase, biotin carboxylase subunit: accC (CNX70_25445); acetyl-CoA carboxylase carboxyl transferase subunit alpha: CNX70_11580; acetyl-CoA carboxylase carboxyl transferase subunit beta: CNX70_22340; acetyl-CoA carboxylase biotin carboxyl carrier protein: accB (CNX70_25440).
Step 2: Malonyl-CoA => Malonyl-[acyl-carrier protein]. Malonyl-CoA + Acyl-carrier protein <=> CoA + Malonyl-[acyl-carrier protein] (R01626, EC 2.3.1.39). Catalysed by [acyl-carrier-protein] S-malonyltransferase: fabD (CNX70_20115).
Step 3: From the substrate of step 1: Acetyl-CoA => Acetyl-[acyl-carrier protein]. Reaction R01624. No gene is listed for this step.
Step 4: Acetyl-[acyl-carrier protein] + Malonyl-[acyl-carrier protein] => Acetoacetyl-[acp]. Reaction R04355 (fabF), as in step 1 of module M00083.
Alternative to steps 3-4: Acetyl-CoA + Malonyl-[acyl-carrier protein] => Acetoacetyl-[acp]. Acetyl-CoA + Malonyl-[acyl-carrier protein] <=> Acetoacetyl-[acp] + CoA + CO2 (R10707, EC 2.3.1.180). Catalysed by 3-oxoacyl-[acyl-carrier-protein] synthase III: CNX70_20120, CNX70_24860.

[Further reactions]
Hexadecanoic acid => Palmitoyl-CoA. ATP + Hexadecanoic acid + CoA <=> AMP + Palmitoyl-CoA + Diphosphate (R01280, EC 6.2.1.3). Catalysed by long-chain-fatty-acid---CoA ligase: CNX70_01955, CNX70_12230, CNX70_13245, CNX70_27655, CNX70_27660.
Acyl-[acyl-carrier protein] + Malonyl-[acyl-carrier protein] => 3-Oxoacyl-[acyl-carrier protein]. Acyl-[acyl-carrier protein] + Malonyl-[acyl-carrier protein] <=> 3-Oxoacyl-[acyl-carrier protein] + CO2 + Acyl-carrier protein (R02768, EC 2.3.1.179). Catalysed by 3-oxoacyl-[acyl-carrier-protein] synthase II: fabF.
3-Oxoacyl-[acyl-carrier protein] <=> (3R)-3-Hydroxyacyl-[acyl-carrier protein]. (3R)-3-Hydroxyacyl-[acyl-carrier protein] + NADP+ <=> 3-Oxoacyl-[acyl-carrier protein] + NADPH + H+ (R02767, EC 1.1.1.100). Catalysed by 3-oxoacyl-[acyl-carrier protein] reductase: CNX70_17090, fabG.
(3R)-3-Hydroxyacyl-[acyl-carrier protein] <=> trans-2,3-Dehydroacyl-[acyl-carrier protein]. (3R)-3-Hydroxyacyl-[acyl-carrier protein] <=> trans-2,3-Dehydroacyl-[acyl-carrier protein] + H2O (R10208, EC 4.2.1.59). Catalysed by 3-hydroxyacyl-[acyl-carrier-protein] dehydratase: fabZ.
trans-2,3-Dehydroacyl-[acyl-carrier protein] <=> Acyl-[acyl-carrier protein]. Acyl-[acyl-carrier protein] + NAD+ <=> trans-2,3-Dehydroacyl-[acyl-carrier protein] + NADH + H+ (R01403, EC 1.3.1.9). Catalysed by enoyl-[acyl-carrier protein] reductase I: CNX70_20190, CNX70_25810.
trans-2,3-Dehydroacyl-[acyl-carrier protein] <=> Acyl-[acyl-carrier protein]. Acyl-[acyl-carrier protein] + NADP+ <=> trans-2,3-Dehydroacyl-[acyl-carrier protein] + NADPH + H+ (R01404, EC 1.3.1.10). Catalysed by enoyl-[acyl-carrier protein] reductase I: CNX70_20190, CNX70_25810.
Hexadecanoyl-[acp] + Malonyl-[acyl-carrier protein] => 3-Oxostearoyl-[acp]. Hexadecanoyl-[acp] + Malonyl-[acyl-carrier protein] <=> 3-Oxostearoyl-[acp] + Acyl-carrier protein + CO2 (R07762, EC 2.3.1.179). Catalysed by 3-oxoacyl-[acyl-carrier-protein] synthase II: fabF.
3-Oxostearoyl-[acp] <=> (3R)-3-Hydroxyoctadecanoyl-[acyl-carrier protein]. 3-Oxostearoyl-[acp] + NADPH + H+ <=> (3R)-3-Hydroxyoctadecanoyl-[acyl-carrier protein] + NADP+ (R07763, EC 1.1.1.100). Catalysed by 3-oxoacyl-[acyl-carrier protein] reductase: CNX70_17090, fabG.
(3R)-3-Hydroxyoctadecanoyl-[acyl-carrier protein] <=> (2E)-Octadecenoyl-[acp]. (3R)-3-Hydroxyoctadecanoyl-[acyl-carrier protein] <=> (2E)-Octadecenoyl-[acp] + H2O (R07764, EC 2.3.1.-, 4.2.1.-). Catalysed by 3-hydroxyacyl-[acyl-carrier-protein] dehydratase: fabZ.
(2E)-Octadecenoyl-[acp] <=> Octadecanoyl-[acyl-carrier protein]. (2E)-Octadecenoyl-[acp] + NADH + H+ <=> Octadecanoyl-[acyl-carrier protein] + NAD+ (R07765, EC 1.3.1.9). Catalysed by enoyl-[acyl-carrier protein] reductase I: CNX70_20190, CNX70_25810.
Long-chain fatty acid => Long-chain acyl-CoA. ATP + Long-chain fatty acid + CoA <=> AMP + Diphosphate + Long-chain acyl-CoA (R00390, EC 6.2.1.3). Catalysed by long-chain-fatty-acid---CoA ligase: CNX70_01955, CNX70_12230, CNX70_13245, CNX70_27655, CNX70_27660.

[Other genes on the map]
CNX70_15115: acyl carrier protein [K02078]
CNX70_20105: acyl carrier protein [K02078]

[Modules complete in this genome]
beta-Oxidation, acyl-CoA synthesis (M00086)
Fatty acid biosynthesis, initiation (M00082)
Fatty acid biosynthesis, elongation (M00083)
